Citrulline-nitric oxide cycle

Organism: Oryza longistaminata
Source: Plant Reactome R-OLO-5633340; GO: nitric oxide biosynthetic process (GO:0006809)

Inferred computationally, by protein orthology, from the curated rice pathway; names of forms and residue numbers follow that pathway's proteins.

Part of: Amino acid metabolism

Steps:

(1) L-arginine+NADPH+H++oxygen->L-citrulline+nitric oxide+NADP++H2O
Equation: L-Arg + NADPH + H+ + O2 => L-Cit + NO + NADP+ + H2O
Compartment: plastid stroma
Catalyst: KN538967.1_FG002, nitric-oxide synthase activity (EC 1.14.13.39)
Where:
  L-Arg = L-argininium(1+)
  L-Cit = L-citrulline zwitterion
  NO = nitric oxide

Participating genes (1): KN538967.1_FG002